Hydrogen sulfide biosynthesis in Vibrio tetraodonis subsp. pristinus

Class: Sulfur metabolism. Proteins placed by automatic annotation (unreviewed entries).

Sub-pathway: sulfite from sulfate
Step 1 of 3: sulfate adenylyltransferase (EC 2.7.7.4). Genes: cysN (GTG28_17690, A0A6L8LY55), cysD (GTG28_17685, A0A6L8M028)
  sulfate + ATP + H(+) = adenosine 5'-phosphosulfate + diphosphate [RHEA:18133]
Step 2 of 3: adenylyl-sulfate kinase (EC 2.7.1.25). Genes: cysC (GTG28_17700, A0A6L8M102)
  adenosine 5'-phosphosulfate + ATP = 3'-phosphoadenylyl sulfate + ADP + H(+) [RHEA:24152]
Step 3 of 3: phosphoadenylyl-sulfate reductase (thioredoxin) (EC 1.8.4.8). Genes: cysH (GTG28_17760, A0A6L8LY76)
  [thioredoxin]-disulfide + sulfite + adenosine 3',5'-bisphosphate + 2 H(+) = [thioredoxin]-dithiol + 3'-phosphoadenylyl sulfate [RHEA:11724]

Sub-pathway: hydrogen sulfide from sulfite (NADPH route)
Step 1 of 1: assimilatory sulfite reductase (NADPH) (EC 1.8.1.2). Genes: cysI (GTG28_17755, A0A6L8LYC3), cysJ (GTG28_17750, A0A6L8M110)
  hydrogen sulfide + 3 NADP(+) + 3 H2O = sulfite + 3 NADPH + 4 H(+) [RHEA:13801]
